One subsystem of EMBL GEMs Thermocrispum agreste DSM 44070, a genome-scale metabolic model of Thermocrispum agreste DSM 44070: 14 reactions and 12 genes.
The model file names no subsystems; reactions are grouped by the subsystem or pathway that their identifiers have in BiGG, VMH, KEGG or MetaCyc, so a group may be only a fragment of its pathway.

1. Glycolaldehyde dehydrogenase, EC 1.2.1.21
   Glycolaldehyde + H2O + NAD+ → Glycolate + 2 H+ + NADH  (cytosol)
   Genes: WP_028848398.1 or WP_028848841.1 or WP_084609118.1

2. 2-amino-4-hydroxy-6-hydroxymethyldihydropteridine diphosphokinase
   ATP + 2 Amino 4 hydroxy 6 hydroxymethyl 7 8 dihydropteridine → AMP + H+ + 2 Amino 4 hydroxy 6 hydroxymethyl 7 8 dihydropteridine diphosphate  (cytosol)
   Genes: WP_028848568.1

3. Dihydropteroate synthase, EC 2.5.1.15
   4-Aminobenzoate + 2 Amino 4 hydroxy 6 hydroxymethyl 7 8 dihydropteridine diphosphate → Dihydropteroate + Diphosphate  (cytosol)
   Genes: WP_028848908.1 or WP_051310371.1

4. Aminomethyltransferase, EC 2.1.2.10
   5-Formyltetrahydrofolate + H+ → H2O + 5,10-Methenyltetrahydrofolate  (cytosol)
   Genes: WP_028848486.1

5. Methenyltetrahydrofolate cyclohydrolase, EC 3.5.4.9
   H2O + 5,10-Methenyltetrahydrofolate ⇌ 10-Formyltetrahydrofolate + H+  (cytosol)
   Genes: WP_028847190.1 or WP_028848806.1

6. Formyltetrahydrofolate deformylase, EC 3.5.1.10
   10-Formyltetrahydrofolate + H2O → Formate + H+ + 5,6,7,8-Tetrahydrofolate  (cytosol)
   Genes: WP_028846956.1

7. Formate-tetrahydrofolate ligase, EC 6.3.4.3
   ATP + Formate + 5,6,7,8-Tetrahydrofolate → 10-Formyltetrahydrofolate + ADP + Phosphate  (cytosol)
   Genes: WP_028847190.1

8. Glycine Cleavage System, EC 2.1.2.10
   Glycine + NAD+ + 5,6,7,8-Tetrahydrofolate → CO2 + 5,10-Methylenetetrahydrofolate + NADH + Ammonium  (cytosol)
   Genes: WP_028847165.1

9. Methylenetetrahydrofolate dehydrogenase (NADP), EC 1.5.1.5
   5,10-Methylenetetrahydrofolate + NADP+ ⇌ 5,10-Methenyltetrahydrofolate + NADPH  (cytosol)
   Genes: WP_028848806.1

10. Tetrahydrofolate aminomethyltransferase, EC 2.1.2.10
   H2O + 5,10-Methenyltetrahydrofolate → 5-Formyltetrahydrofolate + H+  (cytosol)

11. Methylenetetrahydrofolate dehydrogenase  NAD, EC 1.5.1.15
   5,10-Methylenetetrahydrofolate + NAD+ → 5,10-Methenyltetrahydrofolate + NADH  (cytosol)
   Genes: WP_028848806.1

12. 5,10-methylenetetrahydrofolate reductase (NADH), EC 1.5.1.20
   2 H+ + 5,10-Methylenetetrahydrofolate + NADH → 5-Methyltetrahydrofolate + NAD+  (cytosol)
   Genes: WP_028848135.1

13. 5,10-methylenetetrahydrofolate reductase (NADH), EC 1.5.1.20
   H+ + 5,10-Methylenetetrahydrofolate + NADH → 5-Methyltetrahydrofolate + NAD+  (cytosol)
   Genes: WP_028848135.1

14. 5 10 methylenetetrahydrofolatereductase  NADPH, EC 1.5.1.20
   2 H+ + 5,10-Methylenetetrahydrofolate + NADPH → 5-Methyltetrahydrofolate + NADP+  (cytosol)
   Genes: WP_028848135.1

Subsystem: Folate Metabolism